LPS core biosynthesis in Psittacicella melopsittaci

Class: Bacterial outer membrane biogenesis. Proteins placed by automatic annotation (unreviewed entries).

Member: lipid IVA 3-deoxy-D-manno-octulosonic acid transferase (EC 2.4.99.12). Genes: CJP74_07180 (A0A3A1Y212)
  lipid IVA (E. coli) + CMP-3-deoxy-beta-D-manno-octulosonate = alpha-Kdo-(2->6)-lipid IVA (E. coli) + CMP + H(+) [RHEA:28066]
